Selenocysteinyl-tRNA(Sec) biosynthesis in Anoxybacteroides voinovskiense

Class: Aminoacyl-tRNA biosynthesis. Proteins placed by automatic annotation (unreviewed entries).

Sub-pathway: L-seryl-tRNA(Sec) from L-serine and tRNA(Sec)
Step 1 of 1: serine--tRNA ligase (EC 6.1.1.11). Genes: serS (GGR02_003420, A0A840DR14)
  tRNA(Sec) + L-serine + ATP = L-seryl-tRNA(Sec) + AMP + diphosphate + H(+) [RHEA:42580]
  tRNA(Ser) + L-serine + ATP = L-seryl-tRNA(Ser) + AMP + diphosphate + H(+) [RHEA:12292]
